Organism: Panicum hallii
Source: MapMan bin assignment (PLAZA 5.0)

Genes assigned to this bin (2):
- Pahal.8G027700
- Pahal.3G023900

MapMan bin: Cell cycle organisation > mitosis and meiosis > meiotic recombination > DNA strand exchange > recombinase (DMC1)
Identifier: 13.3.5.4.1
Parent bin: Cell cycle organisation > mitosis and meiosis > meiotic recombination > DNA strand exchange
